S-adenosyl-L-methionine biosynthesis in Treponema maltophilum ATCC 51939

Class: Amino-acid biosynthesis. Proteins placed by automatic annotation (unreviewed entries).

Sub-pathway: S-adenosyl-L-methionine from L-methionine
Step 1 of 1: methionine adenosyltransferase (EC 2.5.1.6). Genes: metK (HMPREF9194_00279, S3K230)
  L-methionine + ATP + H2O = S-adenosyl-L-methionine + phosphate + diphosphate [RHEA:21080]
